Organism: Mizuhopecten yessoensis. Proteins placed by automatic annotation (unreviewed entries).

Sub-pathway: CTP from cytidine
Step 1 of 3: uridine/cytidine kinase (EC 2.7.1.48). Genes: KP79_PYT04200 (A0A210PIM6), KP79_PYT08262 (A0A210R5Q8)
  cytidine + ATP = CMP + ADP + H(+) [RHEA:24674]
  uridine + ATP = UMP + ADP + H(+) [RHEA:16825]

Pathway: CTP biosynthesis via salvage pathway (pyrimidine metabolism) in Mizuhopecten yessoensis.
